Organism: Ceratophyllum demersum
Source: MapMan bin assignment (PLAZA 5.0)

Component (2):
CDE06G1524, CDE07G0300

Component (2):
CDE06G2681, CDE07G1672

MapMan bin: Coenzyme metabolism > iron-sulfur cluster assembly machinery > plastidial SUF system > assembly phase > SUF-BCD scaffold complex
Identifier: 7.11.1.1.1
Parent bin: Coenzyme metabolism > iron-sulfur cluster assembly machinery > plastidial SUF system > assembly phase
Child terms with annotated genes: Coenzyme metabolism > iron-sulfur cluster assembly machinery > plastidial SUF system > assembly phase > SUF-BCD scaffold complex > component SUF-B (2); Coenzyme metabolism > iron-sulfur cluster assembly machinery > plastidial SUF system > assembly phase > SUF-BCD scaffold complex > component SUF-C (2)
